NAD(+) biosynthesis in Peribacillus muralis

Class: Cofactor biosynthesis. Proteins placed by automatic annotation (unreviewed entries).

Sub-pathway: iminoaspartate from L-aspartate (oxidase route)
Step 1 of 1: L-aspartate oxidase (EC 1.4.3.16). Genes: ABE28_016280 (A0A1B3XRS1)
  L-aspartate + O2 = iminosuccinate + H2O2 [RHEA:25876]

Sub-pathway: nicotinate D-ribonucleotide from nicotinate
Step 1 of 1: nicotinate phosphoribosyltransferase (EC 6.3.4.21). Genes: ABE28_011020 (A0A1B3XNU1)
  5-phospho-alpha-D-ribose 1-diphosphate + nicotinate + ATP + H2O = nicotinate beta-D-ribonucleotide + ADP + phosphate + diphosphate [RHEA:36163]

Sub-pathway: quinolinate from L-kynurenine
Step 2 of 3: kynureninase (EC 3.7.1.3). Genes: kynU (ABE28_018260, A0A1B3XSX3)
  L-kynurenine + H2O = anthranilate + L-alanine + H(+) [RHEA:16813]
  3-hydroxy-L-kynurenine + H2O = 3-hydroxyanthranilate + L-alanine + H(+) [RHEA:25143]

Sub-pathway: quinolinate from iminoaspartate
Step 1 of 1: quinolinate synthase (EC 2.5.1.72). Genes: nadA (ABE28_016270, A0A1B3XRQ7)
  iminosuccinate + dihydroxyacetone phosphate = quinolinate + phosphate + 2 H2O + H(+) [RHEA:25888]

Sub-pathway: nicotinate D-ribonucleotide from quinolinate
Step 1 of 1: nicotinate-nucleotide diphosphorylase (carboxylating) (EC 2.4.2.19). Genes: ABE28_016275 (A0A1B3XRS0)
  nicotinate beta-D-ribonucleotide + CO2 + diphosphate = quinolinate + 5-phospho-alpha-D-ribose 1-diphosphate + 2 H(+) [RHEA:12733]

Sub-pathway: deamido-NAD(+) from nicotinate D-ribonucleotide
Step 1 of 1: nicotinate-nucleotide adenylyltransferase (EC 2.7.7.18). Genes: nadD (ABE28_006505, A0A1B3XL99), nadD (ABE28_015600, A0A1B3XRC3)
  nicotinate beta-D-ribonucleotide + ATP + H(+) = deamido-NAD(+) + diphosphate [RHEA:22860]

Sub-pathway: NAD(+) from deamido-NAD(+) (ammonia route)
Step 1 of 1: NAD(+) synthase (EC 6.3.1.5). Genes: nadE (ABE28_011025, A0A1B3XNV1)
  deamido-NAD(+) + NH4(+) + ATP = AMP + diphosphate + NAD(+) + H(+) [RHEA:21188]
